ADP-L-glycero-beta-D-manno-heptose Biosynthesis (SMP0489167)

Organism: Providencia stuartii ATCC 25827
Category: Metabolite Pathway / Metabolic
Propagated by homology from SMP0002107

Summary:
ADP-L-glycero-β-D-manno-heptose is a precursor for the inner core lipopolysaccharide (LPS), which is the outer membrane of Gram-negative bacteria. LPS is consisted of lipid A, a core oligosaccharide, and an O-specific polysaccharide (O antigen). This biosynthesis pathway starts with catalyzation of D-sedoheptulose 7-phosphate that produced from pentose phosphate pathway to form D-glycero-D-manno-heptose 7-phosphate by lysophospholipid acyltransferase. D-glycero-D-manno-heptose 7-phosphate later undergoes catalyze to form D-glycero-β-D-manno-heptose 1,7-bisphosphate by fused heptose 7-phosphate kinase (also known as heptose 1-phosphate adenyltransferase) that powered by ATP. D-glycero-β-D-manno-heptose 1,7-bisphosphate will go through hydrolysis by D,D-heptose 1,7-bisphosphate phosphatase to form D-glycero-β-D-manno-heptose 1-phosphate and a phosphate. D-glycero-β-D-manno-heptose 1-phosphate will form ADP-D-Glycero-D-manno-heptose and diphosphate, and eventually ADP-D-Glycero-D-manno-heptose will be biotransformed to ADP-L-glycero-β-D-manno-heptose as the end product of this pathway by ADP-L-glycero-D-mannoheptose-6-epimerase.

Proteins:
1-acyl-sn-glycerol-3-phosphate acyltransferase; Ribokinase; D,D-heptose 1,7-bisphosphate phosphatase

Genes in the diagram:
PROSTU_01190, rbsK, PROSTU_00845, PROSTU_00443

Compounds and other labels in the diagram:
Adenosine diphosphate; Adenosine triphosphate; ADP-D-Glycero-D-manno-heptose; ADP-L-glycero-β-D-manno-heptose; D-glycero-D-manno-heptose 7-phosphate; D-glycero-β-D-manno-heptose 1,7-bisphosphate; D-glycero-β-D-manno-heptose 1-phosphate; D-Sedoheptulose 7-phosphate; diphosphate; Hydrogen Ion; Lipopolysaccharide; NAD; Phosphate; Protein; Water

Reactions among these elements:
1. D-glycero-β-D-manno-heptose 1,7-bisphosphate + Water => D-glycero-β-D-manno-heptose 1-phosphate + Phosphate; catalysed by D,D-heptose 1,7-bisphosphate phosphatase